Organism: Glycine max
Source: MapMan bin assignment (MapMan store resource 533)

Genes assigned to this bin (4):
LOC100784393, LOC100799509, LOC100818052, LOC100820160

MapMan bin: Protein homeostasis > autophagy > nucleation complexes > auxiliary ATG6-stability component TRAF1
Identifier: 19.3.2.3
Parent bin: Protein homeostasis > autophagy > nucleation complexes
